UDP-alpha-D-xylose biosynthesis in Bizionia myxarmorum

Class: Nucleotide-sugar biosynthesis. Proteins placed by automatic annotation (unreviewed entries).

Other members. Genes: ES674_03050 (A0A5D0RD16)
